Terpenoid backbone biosynthesis in [Acidovorax] ebreus TPSY
Subsystem of KBase model GCF_000022305.1, a genome-scale metabolic model of [Acidovorax] ebreus TPSY. It holds 12 reactions and 7 genes.
The model file names no subsystems; reactions are grouped by the subsystem or pathway that their identifiers have in BiGG, VMH, KEGG or MetaCyc, so a group may be only a fragment of its pathway.

1. dimethyallyl diphosphate:NADP+ oxidoreductase, EC 1.17.1.2
   NADPH + H+ + 1-Hydroxy-2-methyl-2-butenyl 4-diphosphate => H2O + NADP + DMAPP  (cytosol)
   Genes: DTPSY_RS13900

2. Dimethylallyl-diphosphate:isopentenyl-diphosphate, EC 2.5.1.1
   Isopentenyldiphosphate + DMAPP => PPi + H+ + Geranyldiphosphate  (cytosol)
   Genes: DTPSY_RS03805 and DTPSY_RS04745

3. Geranyl-diphosphate:isopentenyl-diphosphate geranyltrans-transferase, EC 2.5.1.10
   Isopentenyldiphosphate + Geranyldiphosphate => PPi + H+ + Farnesyldiphosphate  (cytosol)
   Genes: DTPSY_RS03805 and DTPSY_RS04745

4. trans,trans-Farnesyl-diphosphate:isopentenyl-diphosphate farnesyltranstransferase, EC 2.5.1.29
   Isopentenyldiphosphate + Farnesyldiphosphate => PPi + H+ + Geranylgeranyl diphosphate  (cytosol)
   Genes: DTPSY_RS03805

5. Undecaprenyl diphosphate synthase, EC 2.5.1.31
   8 Isopentenyldiphosphate + Farnesyldiphosphate <=> 8 PPi + 8 H+ + Bactoprenyl diphosphate  (cytosol)
   Genes: DTPSY_RS06150

6. 1-Deoxy-D-xylulose-5-phosphate isomeroreductase, EC 1.1.1.267
   NADP + 2-C-methyl-D-erythritol4-phosphate <=> NADPH + H+ + 1-deoxy-D-xylulose5-phosphate  (cytosol)
   Genes: DTPSY_RS06160

7. 1-hydroxy-2-methyl-2-(E)-butenyl 4-diphosphate reductase (dmpp), EC 1.17.1.2
   NADH + H+ + 1-Hydroxy-2-methyl-2-butenyl 4-diphosphate => H2O + NAD + DMAPP  (cytosol)
   Genes: DTPSY_RS13900

8. isopentenyl-diphosphate:NAD+ oxidoreductase, EC 1.17.1.2
   NADH + H+ + 1-Hydroxy-2-methyl-2-butenyl 4-diphosphate => H2O + NAD + Isopentenyldiphosphate  (cytosol)
   Genes: DTPSY_RS13900

9. CTP: 2-C-Methyl-D-erythritol 4-phosphate cytidylyltransferase, EC 2.7.7.60
   CTP + 2-C-methyl-D-erythritol4-phosphate <=> PPi + 4--cytidine5-diphospho-2-C-methyl-D-erythritol  (cytosol)
   Genes: DTPSY_RS12545

10. ATP:4-(Cytidine 5'-diphospho)-2-C-methyl-D-erythritol 2-phosphotransferase, EC 2.7.1.148
   ATP + 4--cytidine5-diphospho-2-C-methyl-D-erythritol => ADP + H+ + 2-phospho-4--cytidine5-diphospho-2-C-methyl-D-erythritol  (cytosol)

11. 2-Phospho-4-(cytidine 5'-diphospho)-2-C-methyl-D-erythritol CMP-lyase (cyclizing), EC 4.6.1.12
   2-phospho-4--cytidine5-diphospho-2-C-methyl-D-erythritol <=> CMP + 2-C-methyl-D-erythritol2-4-cyclodiphosphate  (cytosol)
   Genes: DTPSY_RS12540

12. isopentenyl-diphosphate:NAD(P)+ oxidoreductase, EC 1.17.1.2
   NADPH + H+ + 1-Hydroxy-2-methyl-2-butenyl 4-diphosphate => H2O + NADP + Isopentenyldiphosphate  (cytosol)
   Genes: DTPSY_RS13900

Genes: DTPSY_RS13900, DTPSY_RS03805, DTPSY_RS06160, DTPSY_RS12540, DTPSY_RS12545, DTPSY_RS04745, DTPSY_RS06150